One subsystem of Path2Models BMID000000141993, a genome-scale metabolic model of Rhodococcus opacus (strain B4): 10 reactions and 4 genes.
The model assigns no subsystems; reactions are grouped by the KEGG pathway of their KEGG reaction, so a group may be only a fragment of its pathway. Arrows are two-way because the pipeline did not curate directions.

1. carotenoid beta-end group lyase (decyclizing), EC 5.5.1.-, 5.5.1.19
   neurosporene <-> beta-zeacarotene  (intracellular)
   Genes: ROP_69910
   KEGG R04801

2. carotenoid beta-end group lyase (decyclizing), EC 5.5.1.19
   beta-zeacarotene <-> 7,8-Dihydro-beta-carotene  (intracellular)
   Genes: ROP_69910
   KEGG R07856

3. carotenoid beta-end group lyase (decyclizing), EC 5.5.1.19
   lycopene <-> gamma-carotene  (intracellular)
   Genes: ROP_69910 or MetaCyc_GH0Q_7047_MONOMER
   KEGG R05341

4. carotenoid beta-end group lyase (decyclizing), EC 5.5.1.19
   all-trans-beta-carotene <-> gamma-carotene  (intracellular)
   Genes: ROP_69910 or MetaCyc_GH0Q_7047_MONOMER
   KEGG R03824

5. carotenoid beta-end group lyase (decyclizing), EC 5.5.1.-, 5.5.1.19
   delta-carotene <-> alpha-carotene  (intracellular)
   Genes: ROP_69910
   KEGG R06962

6. Geranylgeranyl-diphosphate:geranylgeranyl-diphosphate geranylgeranyltransferase, EC 2.5.1.32, 2.5.1.99
   2 Geranylgeranyl diphosphate <-> diphosphate(3-) + (1R,2R,3R)-prephytoene diphosphate  (intracellular)
   Genes: ROP_08370 or MetaCyc_GH0Q_842_MONOMER
   KEGG R02065

7. prephytoene diphosphate:geranylgeranyl-diphosphate geranylgeranyltransferase, EC 2.5.1.32
   diphosphate(3-) + 15-cis-phytoene <-> (1R,2R,3R)-prephytoene diphosphate  (intracellular)
   Genes: ROP_08370 or MetaCyc_GH0Q_842_MONOMER
   KEGG R04218

8. prephytoene diphosphate:geranylgeranyl-diphosphate geranylgeranyltransferase, EC 2.5.1.32, 2.5.1.99
   diphosphate(3-) + all-trans-phytoene <-> (1R,2R,3R)-prephytoene diphosphate  (intracellular)
   Genes: ROP_08370
   KEGG R07270

9. beta-cryptoxanthin,NADH:oxygen 3'-oxidoreductase, EC 1.14.13.129
   H2O + zeaxanthin + NAD(+) <-> H(+) + NADH(2-) + beta-cryptoxanthin + dioxygen  (intracellular)
   KEGG R07559

10. beta-carotene,NADH:oxygen 3-oxidoreductase, EC 1.14.13.129
   beta-cryptoxanthin + H2O + NAD(+) <-> H(+) + NADH(2-) + dioxygen + all-trans-beta-carotene  (intracellular)
   KEGG R07558

Genes: ROP_69910, MetaCyc_GH0Q_7047_MONOMER, ROP_08370, MetaCyc_GH0Q_842_MONOMER

Subsystem: Carotenoid biosynthesis